Pathway: Biosynthesis of unsaturated fatty acids - Mycobacterium pseudoshottsii
KEGG pathway mpse01040
Organism: Mycobacterium pseudoshottsii (Prokaryotes > Bacteria > Actinomycetota > Mycobacterium)
The steps and any description are KEGG's general ones. This genome's genes are matched to them by orthology.
Class: Metabolism > Lipid metabolism

Reactions
(6Z,9Z,12Z,15Z,18Z,21Z)-Tetracosahexaenoyl-CoA => (2E,6Z,9Z,12Z,15Z,18Z,21Z)-Tetracosaheptaenoyl-CoA. (6Z,9Z,12Z,15Z,18Z,21Z)-Tetracosahexaenoyl-CoA + Oxygen <=> (2E,6Z,9Z,12Z,15Z,18Z,21Z)-Tetracosaheptaenoyl-CoA + Hydrogen peroxide (R07934, EC 1.3.3.6). Catalysed by acyl-CoA oxidase: MPSD_36950.
(6Z,9Z,12Z,15Z,18Z)-Tetracosapentaenoyl-CoA => (2E,6Z,9Z,12Z,15Z,18Z)-Tetracosahexaenoyl-CoA. (6Z,9Z,12Z,15Z,18Z)-Tetracosapentaenoyl-CoA + Oxygen <=> (2E,6Z,9Z,12Z,15Z,18Z)-Tetracosahexaenoyl-CoA + Hydrogen peroxide (R07950, EC 1.3.3.6). Catalysed by acyl-CoA oxidase: MPSD_36950.
Palmitoyl-CoA => Hexadecanoic acid. Palmitoyl-CoA + H2O <=> CoA + Hexadecanoic acid (R01274, EC 3.1.2.20). Catalysed by acyl-CoA thioesterase II: MPSD_04900, tesB2 (MPSD_21310), tesB1 (MPSD_24600).
Octadecanoyl-[acyl-carrier protein] => Oleoyl-[acyl-carrier protein]. Octadecanoyl-[acyl-carrier protein] + 2 Reduced ferredoxin + Oxygen + 2 H+ <=> Oleoyl-[acyl-carrier protein] + 2 Oxidized ferredoxin + 2 H2O (R03370, EC 1.14.19.2). Catalysed by acyl-[acyl-carrier protein] desaturase: MPSD_37710, desA1 (MPSD_50380); acyl-[acyl-carrier protein] desaturase: desA2 (MPSD_45160).
Links Stearoyl-CoA and Oleoyl-CoA. Stearoyl-CoA + NADPH + H+ + Oxygen <=> Oleoyl-CoA + NADP+ + 2 H2O (R12048, EC 1.14.19.-). Catalysed by NADPH-dependent stearoyl-CoA 9-desaturase: MPSD_04270, desA3_1 (MPSD_14960), desA3_2 (MPSD_14970).
